UMP biosynthesis via de novo pathway in Winogradskyella flava

Class: Pyrimidine metabolism. Proteins placed by automatic annotation (unreviewed entries).

Sub-pathway: (S)-dihydroorotate from bicarbonate
Step 1 of 3: carbamoyl-phosphate synthase (glutamine-hydrolyzing) (EC 6.3.5.5); glutaminase (EC 3.5.1.2). Genes: carA (H7F21_16090, A0A842IZD8)
  hydrogencarbonate + L-glutamine + 2 ATP + H2O = carbamoyl phosphate + L-glutamate + 2 ADP + phosphate + 2 H(+) [RHEA:18633]
  L-glutamine + H2O = L-glutamate + NH4(+) [RHEA:15889]
Step 2 of 3: aspartate carbamoyltransferase (EC 2.1.3.2). Genes: pyrB (H7F21_17170, A0A842IUJ9)
  carbamoyl phosphate + L-aspartate = N-carbamoyl-L-aspartate + phosphate + H(+) [RHEA:20013]

Sub-pathway: orotate from (S)-dihydroorotate (quinone route)
Step 1 of 1: dihydroorotate dehydrogenase (quinone) (EC 1.3.5.2). Genes: pyrD (H7F21_13655, A0A842IZI8)
  (S)-dihydroorotate + a quinone = orotate + a quinol [RHEA:30187]

Sub-pathway: UMP from orotate
Step 1 of 2: orotate phosphoribosyltransferase (EC 2.4.2.10). Genes: pyrE (H7F21_16160, A0A842IUJ8)
  orotidine 5'-phosphate + diphosphate = orotate + 5-phospho-alpha-D-ribose 1-diphosphate [RHEA:10380]
Step 2 of 2: orotidine-5'-phosphate decarboxylase (EC 4.1.1.23). Genes: pyrF (H7F21_10755, A0A842IRS3)
  orotidine 5'-phosphate + H(+) = UMP + CO2 [RHEA:11596]
